L-arginine biosynthesis in Rhizosphaericola mali

Class: Amino-acid biosynthesis. Proteins placed by automatic annotation (unreviewed entries).

Sub-pathway: N(2)-acetyl-L-ornithine from L-glutamate
Step 2 of 4: acetylglutamate kinase (EC 2.7.2.8). Genes: argB (E0W69_014980, A0A5P2G269)
  N-acetyl-L-glutamate + ATP = N-acetyl-L-glutamyl 5-phosphate + ADP [RHEA:14629]
Step 3 of 4: N-acetyl-gamma-glutamyl-phosphate reductase (EC 1.2.1.38). Genes: argC (E0W69_016680, A0A5P2G3Y6)
  N-acetyl-L-glutamate 5-semialdehyde + phosphate + NADP(+) = N-acetyl-L-glutamyl 5-phosphate + NADPH + H(+) [RHEA:21588]

Sub-pathway: carbamoyl phosphate from bicarbonate
Step 1 of 1: carbamoyl-phosphate synthase (glutamine-hydrolyzing) (EC 6.3.5.5). Genes: carA (E0W69_014095, A0A5P2G953)
  hydrogencarbonate + L-glutamine + 2 ATP + H2O = carbamoyl phosphate + L-glutamate + 2 ADP + phosphate + 2 H(+) [RHEA:18633]
  L-glutamine + H2O = L-glutamate + NH4(+) [RHEA:15889]

Sub-pathway: L-arginine from L-ornithine and carbamoyl phosphate
Step 3 of 3: argininosuccinate lyase (EC 4.3.2.1). Genes: argH (E0W69_018620, A0A5P2G9G6)
  2-(N(omega)-L-arginino)succinate = fumarate + L-arginine [RHEA:24020]

Not placed at a step:
Member: N-succinylornithine carbamoyltransferase (EC 2.1.3.11). Genes: argF' (E0W69_016715, A0A5P2GF34)
  N(2)-succinyl-L-ornithine + carbamoyl phosphate = N(2)-succinyl-L-citrulline + phosphate + H(+) [RHEA:25884]
Other members. Genes: argG (E0W69_016670, A0A5P2GAK6)
